One subsystem of EMBL GEMs Sphingomonas pituitosa NBRC 102491, a genome-scale metabolic model of Sphingomonas pituitosa NBRC 102491: 10 reactions and 11 genes.
The model file names no subsystems; reactions are grouped by the subsystem or pathway that their identifiers have in BiGG, VMH, KEGG or MetaCyc, so a group may be only a fragment of its pathway.

reaction | equation | compartment | EC | gene rule | PMID
Acetate kinase | Acetate + ATP <=> Acetyl phosphate + ADP | cytosol | 2.7.2.15 | - | -
Acetyl-CoA synthetase | Acetate + ATP + CoA => Acetyl-CoA + AMP + Diphosphate | cytosol | 6.2.1.1 | WP_066725958.1 | -
Succinyl-CoA:acetate CoA transferase | Acetate + Succinyl-CoA <=> Acetyl-CoA + Succinate | cytosol | 2.8.3.18 | WP_066725293.1 | -
Aldose reductase (acetol) | Acetol + H+ + NADPH => (S)-Propane-1,2-diol + NADP+ | cytosol | - | - | -
D-Lactaldehyde NAD+ oxidoreductase (glutathione-formylating) | Reduced glutathione + D-Lactaldehyde + NAD+ <=> H+ + (R)-S-Lactoylglutathione + NADH | cytosol | - | WP_066717960.1 or WP_066723068.1 or WP_066724118.1 | -
D-lactate dehydrogenase | D-Lactate + NAD+ <=> H+ + NADH + Pyruvate | cytosol | 1.1.1.28 | WP_066718024.1 | -
Pyruvate flavodoxin oxidoreductase | CoA + H+ + Pyruvate + Flavodoxin (oxidized) - obsolete => Acetyl-CoA + CO2 + Flavodoxin (reduced) - obsolete | cytosol | 1.2.7.-, 1.2.7.1 | WP_066721471.1 and WP_066722824.1 | -
Oxaloacetate decarboxylase | H+ + Oxaloacetate => CO2 + Pyruvate | cytosol | 4.1.1.3 | WP_066717603.1 | -
Alcohol dehydrogenase  reverse rxn  acetaldehyde   ethanol | Acetaldehyde + H+ + NADH => Ethanol + NAD+ | cytosol | 1.1.1.71 | WP_066725976.1 | -
Alcohol dehydrogenase (ethanol) | Ethanol + NAD+ <=> Acetaldehyde + H+ + NADH | cytosol | 1.1.1.71 | WP_066724118.1 or WP_066725976.1 or WP_084253449.1 | -

Genes: WP_066725958.1, WP_066725976.1, WP_066724118.1, WP_084253449.1, WP_066717960.1, WP_066723068.1, WP_066718024.1, WP_066717603.1, WP_066721471.1, WP_066722824.1, WP_066725293.1

Subsystem: Pyruvate metabolism